One subsystem of AGORA2 Lachnospiraceae nov ERR171274, a genome-scale metabolic model of Lachnospiraceae nov ERR171274, version 2.01: 4 reactions and 4 genes.
Reactions are grouped by the subsystem they have in other AGORA2 strains.

1. Dimethylallyltranstransferase, EC 2.5.1.1
   Dimethylallyl diphosphate + Isopentenyl diphosphate -> Geranyl diphosphate + Diphosphate  (cytoplasm)
   Genes: unknown gene and ERR171274.contigs.RAST.CDS.3642 and unknown genes
   Rhea 22411; KEGG R01658; MetaNetX MNXR97512

2. Geranyltranstransferase, EC 2.5.1.10
   Geranyl diphosphate + Isopentenyl diphosphate -> Farnesyl diphosphate + Diphosphate  (cytoplasm)
   Genes: ERR171274.contigs.RAST.CDS.3642 and unknown genes
   Rhea 19364; KEGG R02003; MetaNetX MNXR99634

3. Farnesyltranstransferase, EC 2.5.1.29
   Farnesyl diphosphate + Isopentenyl diphosphate -> 2-trans,6-trans,10-trans-geranylgeranyl diphosphate(3-) + Diphosphate  (cytoplasm)
   Genes: ERR171274.contigs.RAST.CDS.833
   MetaNetX MNXR55435

4. Farnesyltranstransferase (Trans, Trans, Cis-Geranylgeranyl Diphosphate-Generating), EC 2.5.1.-
   Farnesyl diphosphate + Isopentenyl diphosphate -> Diphosphate + trans,trans,cis-Geranylgeranyl diphosphate  (cytoplasm)
   Genes: ERR171274.contigs.RAST.CDS.2111 or ERR171274.contigs.RAST.CDS.2587
   MetaNetX MNXR99666

Genes: ERR171274.contigs.RAST.CDS.3642, ERR171274.contigs.RAST.CDS.833, ERR171274.contigs.RAST.CDS.2111, ERR171274.contigs.RAST.CDS.2587

Subsystem: Cholesterol metabolism